# Galactose metabolism - Pseudocolwellia antarctica HL-MZ7
KEGG pathway panv00052
Organism: Pseudocolwellia antarctica HL-MZ7 (Prokaryotes > Bacteria > other Gammaproteobacteria > Alteromonadales)
The steps and any description are KEGG's general ones. This genome's genes are matched to them by orthology.
Only part of this genome's gene assignments is listed here.
Class: Metabolism > Carbohydrate metabolism

Reactions:
- UDP-alpha-D-galactose <=> UDP-glucose. UDP-glucose <=> UDP-alpha-D-galactose (R00291, EC 5.1.3.2). Catalysed by UDP-glucose 4-epimerase: galE (ACPUVN_08105), galE (ACPUVN_08355).
- D-Glucose 1-phosphate <=> alpha-D-Glucose 6-phosphate (R00959, EC 5.4.2.2). Catalysed by phosphoglucomutase: pgm (ACPUVN_09295).
